UMP biosynthesis via salvage pathway in Neobacillus thermocopriae

Class: Pyrimidine metabolism. Proteins placed by automatic annotation (unreviewed entries).

Sub-pathway: UMP from uracil
Step 1 of 1: uracil phosphoribosyltransferase (EC 2.4.2.9). Genes: upp (G4Z05_04965, A0A6B3TMW8)
  UMP + diphosphate = 5-phospho-alpha-D-ribose 1-diphosphate + uracil [RHEA:13017]

Sub-pathway: UMP from uridine
Step 1 of 1: uridine/cytidine kinase (EC 2.7.1.48). Genes: udk (G4Z05_12025, A0A6B3TRH3)
  cytidine + ATP = CMP + ADP + H(+) [RHEA:24674]
  uridine + ATP = UMP + ADP + H(+) [RHEA:16825]
